ZNF526: predicted functional interactions
Reactome functional interaction network. Organism: Homo sapiens.

ZNF526 has a predicted functional interaction (classifier score) with ZNF696 (0.90), ZNF835 (0.88).